Urate degradation in Pseudomonas agarici

Class: Purine metabolism. Proteins placed by automatic annotation (unreviewed entries).

Sub-pathway: (S)-allantoin from urate
Step 3 of 3: 2-oxo-4-hydroxy-4-carboxy-5-ureidoimidazoline decarboxylase (EC 4.1.1.97). Genes: AWM79_08140 (A0A0X1SZL7)
  5-hydroxy-2-oxo-4-ureido-2,5-dihydro-1H-imidazole-5-carboxylate + H(+) = (S)-allantoin + CO2 [RHEA:26301]
